Pyridoxal 5'-phosphate salvage in Tianweitania populi

Class: Cofactor metabolism. Proteins placed by automatic annotation (unreviewed entries).

Sub-pathway: pyridoxal 5'-phosphate from pyridoxine 5'-phosphate
Step 1 of 1: pyridoxal 5'-phosphate synthase (EC 1.4.3.5). Genes: pdxH (GCM10016234_02510, A0A8J3GK77)
  pyridoxine 5'-phosphate + O2 = pyridoxal 5'-phosphate + H2O2 [RHEA:15149]
  pyridoxamine 5'-phosphate + O2 + H2O = pyridoxal 5'-phosphate + H2O2 + NH4(+) [RHEA:15817]
